EMBL GEMs Bacillus wakoensis JCM 9140: Reactions with no subsystem
Organism: Bacillus wakoensis JCM 9140
21 reactions and 20 genes.

- Nicotinamide adenine dinucleotide + 1-Propanol <-> H+ + Nicotinamide adenine dinucleotide - reduced + Propanal in the cytosol. Alcohol dehydrogenase (propanol) (EC 1.1.1.202), encoded by WP_034745070.1 or WP_081727532.1.
- L-Glutamate + Mercaptopyruvate -> 2-Oxoglutarate + L-Cysteine in the cytosol. Cysteine transaminase irreversible (EC 2.6.1.3), no gene assigned.
- L-Cysteine + H+ + Nicotinamide adenine dinucleotide phosphate - reduced -> L-Alanine + Hydrogen sulfide + Nicotinamide adenine dinucleotide phosphate in the cytosol. Cysteine lyase (nadph), encoded by WP_034745525.1.
- 0.000215957 10-Formyltetrahydrofolate + 0.497466 L-Alanine + 0.000215957 S-Adenosyl-L-methionine + 0.286451 L-Arginine + 0.233442 L-Asparagine + 0.233442 L-Aspartate + 52.4155 ATP + 0.00504062 Calcium + 0.00504062 Chloride + 0.000557809 Coenzyme A + 9.68419e-05 Co2+ + 0.129292 CTP + 0.000686609 Cu2+ + 0.0886878 L-Cysteine + 0.0253397 DATP + 0.0261638 DCTP + 0.0261638 DGTP + 0.0253397 DTTP + 0.000215957 Flavin adenine dinucleotide oxidized + 0.00650293 Fe2+ + 0.00756142 Fe3+ + 0.254849 L-Glutamine + 0.254849 L-Glutamate + 0.59329 Glycine + 0.208303 GTP + 47.0666 H2O + 0.0917461 L-Histidine + 0.281354 L-Isoleucine + 0.189029 Potassium + 0.436303 L-Leucine + 0.332324 L-Lysine + 0.148832 L-Methionine + 0.00840103 Magnesium + 0.000215957 5,10-Methylenetetrahydrofolate + 0.000669178 Mn2+ + 9.68419e-05 Menaquinol 8 + 0.00177318 Nicotinamide adenine dinucleotide + 0.000432883 Nicotinamide adenine dinucleotide phosphate + 0.179414 L-Phenylalanine + 0.214074 L-Proline + 0.000215957 Pyridoxal 5'-phosphate + 0.000215957 Riboflavin + 0.208977 L-Serine + 0.004201 Sulfate + 0.000215957 5,6,7,8-Tetrahydrofolate + 0.000215957 Thiamine diphosphate + 0.245675 L-Threonine + 0.0550478 L-Tryptophan + 0.133541 L-Tyrosine + 0.0968419 Undecaprenyl-diphospho-N-acetylmuramoyl-(N-acetylglucosamine)-L-ala-D-glu-meso-2,6-diaminopimeloyl-D-ala-D-ala + 0.139553 UTP + 0.409798 L-Valine + 0.000330231 Zinc -> 52.2462 ADP + 52.2462 H+ + 52.242 Phosphate + 0.749462 Diphosphate in the cytosol. Biomass reaction, no gene assigned.
- 2 Reduced glutathione + S-Sulfo-L-cysteine <-> L-Cysteine + Oxidized glutathione + H+ + Sulfite in the cytosol. SCYSSL, no gene assigned.
- L-Cysteine + O-Succinyl-L-homoserine -> H+ + Succinate + L Cystathionine in the cytosol. O succinylhomoserine lyase  L cysteine, encoded by WP_034743033.1.
- H2O + L Cystathionine -> 2-Oxobutanoate + L-Cysteine + Ammonium in the cytosol. Cystathionine g lyase, encoded by WP_034748265.1.
- (S)-3-Hydroxydodecanoyl-CoA <-> H2O + Trans Dodec 2 enoyl CoA in the cytosol. 3 hydroxyacyl CoA dehydratase  3 hydroxydodecanoyl CoA, encoded by WP_034744887.1 or WP_034745397.1.
- H+ + Nicotinamide adenine dinucleotide - reduced + 2 Nicotinamide adenine dinucleotide phosphate + Ferredoxin (reduced form 4:2) -> Nicotinamide adenine dinucleotide + 2 Nicotinamide adenine dinucleotide phosphate - reduced + Ferredoxin (oxidized form 4:2) in the cytosol. Ferredoxin : nadp reductase, encoded by WP_052002168.1.
- Oxidized glutathione + 2 H2O <-> 2 Reduced glutathione + Hydrogen peroxide in the extracellular space. Glutathione peroxidase, encoded by WP_034745373.1.
- Acetoacetyl-CoA + H+ + Nicotinamide adenine dinucleotide - reduced <-> Nicotinamide adenine dinucleotide + S 3 Hydroxybutyryl CoA in the cytosol. 3 hydroxyacyl CoA dehydrogenase  acetoacetyl CoA, encoded by WP_034750983.1 or WP_034751595.1.
- S 3 Hydroxybutyryl CoA <-> Crotonoyl-CoA + H2O in the cytosol. 3 hydroxyacyl CoA dehydratase  3 hydroxybutanoyl CoA, encoded by WP_034744887.1 or WP_034745397.1.
- Acetoacetyl-CoA + Acetyl-CoA + H2O -> Coenzyme A + H+ + Hydroxymethylglutaryl CoA in the cytosol. Hydroxymethylglutaryl CoA synthase (ir) (EC 2.3.3.10), no gene assigned.
- 5-Formamido-1-(5-phospho-D-ribosyl)imidazole-4-carboxamide -> H2O + IMP in the cytosol. IMP cyclohydrolase (EC 3.5.4.10), encoded by WP_034748985.1.
- (S)-2-Acetolactate + H+ + Nicotinamide adenine dinucleotide phosphate - reduced -> (R)-2,3-Dihydroxy-3-methylbutanoate + Nicotinamide adenine dinucleotide phosphate in the cytosol. Acetohydroxy acid isomeroreductase (EC 1.1.1.86), encoded by WP_034745438.1.
- Coenzyme A + Nicotinamide adenine dinucleotide + 2R 2 Methyl 3 oxopropanoate -> CO2 + Nicotinamide adenine dinucleotide - reduced + Propanoyl-CoA in the cytosol. Methylmalonate semialdehyde dehydrogenase, encoded by WP_034743634.1.
- H2O + 2-Oxopent-4-enoate -> 4-Hydroxy-2-oxopentanoate in the cytosol. OP4ENH3 (EC 4.2.1.80), encoded by WP_034746484.1.
- 4-Hydroxy-2-oxopentanoate -> Acetaldehyde + Pyruvate in the cytosol. HOPNTAL3 (EC 4.1.3.39), encoded by WP_034746490.1.
- 3-Phospho-D-glyceroyl phosphate + ADP <-> 3-Phospho-D-glycerate + ATP in the cytosol. Phosphoglycerate kinase, encoded by WP_034749757.1.
- 3-Phospho-D-glycerate <-> D-Glycerate 2-phosphate in the cytosol. Phosphoglycerate mutase (EC 5.4.2.12), encoded by WP_034745914.1 or WP_034749750.1.
- L-Glutamate + N-Succinyl-2-L-amino-6-oxoheptanedioate -> 2-Oxoglutarate + N-Succinyl-LL-2,6-diaminoheptanedioate in the cytosol. Succinyldiaminopimelate transaminase (EC 2.6.1.17), encoded by WP_081727539.1.

Genes: WP_034745070.1, WP_081727532.1, WP_034745525.1, WP_034748265.1, WP_034744887.1, WP_034745397.1, WP_052002168.1, WP_034745373.1, WP_034750983.1, WP_034751595.1, WP_034746490.1, WP_034748985.1, WP_034745438.1, WP_034743634.1, WP_034746484.1, WP_034749757.1, WP_034745914.1, WP_034749750.1, WP_081727539.1, WP_034743033.1